One subsystem of AGORA2 Anaerococcus senegalensis JC48, a genome-scale metabolic model of Anaerococcus senegalensis JC48, version 2.01: 41 reactions and 11 genes.

1. CDP-glycerol polyglycerophosphate glycerophosphotransferase
   N-Acetyl-beta-D-mannosaminyl-1,4-N-acetyl-D- glucosaminyldiphosphoundecaprenol + 45 CDPglycerol <-> 45 CMP + 45 H+ + Prenol-45n teichoic acid  (cytosol)

2. D-alanine-polyphosphoribitol ligase
   45 D-alanine + 45 ATP + Prenol-45n teichoic acid -> 45 AMP + 45 H2O + 45 Diphosphate + Prenol-45n teichoic acid-alanine substituted  (cytosol)

3. Teichoic acid D-alanine substituted export
   Peptidoglycan polymer (n-1 subunits) + Prenol-45n teichoic acid-alanine substituted <-> glycerol teichoic acid (n=45), linked, D-ala substituted + Undecaprenyl phosphate  (cytosol)

4. UDP-N-acetylglucosamine:undecaprenylphosphate N-acetylglucosamine -1-phosphate transferase, EC 2.7.8.33
   UDP-N-acetyl-alpha-D-glucosamine(2-) + Undecaprenyl phosphate -> UMP + Undecaprenyl diphospho N-acetyl-glucosamine  (cytosol)

5. Minor teichoic acid synthesis (n=30)
   H2O + 30 UDP-N-acetyl-D-galactosamine(2-) + 30 UDPglucose <-> minor teichoic acid (acetylgalactosamine glucose phosphate, n=30) + 30 UDP + 30 UMP  (cytosol)

6. phospho-N-acetylmuramoyl-pentapeptide-transferase (gamma-glutamate), EC 2.7.8.13
   UDP-N-acetylmuramoyl-L-alanyl-gamma-D-glutamyl-L-lysyl-D-alanyl-D-alanine + Undecaprenyl phosphate -> Undecaprenyl-diphospho-N-acetylmuramoyl-L-alanyl-gamma-D-glutamyl-L-lysyl-D-alanyl-D-alanine + UMP  (cytosol)
   Genes: ASHG_RS00665

7. UDP-N-acetylglucosamine-N-acetylmuramyl-(pentapeptide)pyrophosphoryl-undecaprenol N-acetylglucosamine transferase, EC 2.4.1.227
   Undecaprenyl-diphospho-N-acetylmuramoyl-L-alanyl-gamma-D-glutamyl-L-lysyl-D-alanyl-D-alanine + UDP-N-acetyl-alpha-D-glucosamine(2-) -> H+ + Undecaprenyl-diphospho-N-acetylmuramoyl-(N-acetylglucosamine)-L-alanyl-gamma-D-glutamyl-L-lysyl-D-alanyl-D-alanine + UDP  (cytosol)
   Genes: ASHG_RS00675

8. phospho-N-acetylmuramoyl-pentapeptide-transferase (meso-2,6-diaminopimelate), EC 2.7.8.13
   Undecaprenyl phosphate + UDP-N-acetylmuramoyl-L-alanyl-D-glutamyl-meso-2,6-diaminopimeloyl-D-alanyl-D-alanine -> Undecaprenyl-diphospho-N-acetylmuramoyl-L-alanyl-D-glutamyl-meso-2,6-diaminopimeloyl-D-alanyl-D-alanine + UMP  (cytosol)
   Genes: ASHG_RS00665

9. UDP-N-acetylglucosamine-N-acetylmuramyl-(pentapeptide)pyrophosphoryl-undecaprenol N-acetylglucosamine transferase, EC 2.4.1.227
   UDP-N-acetyl-alpha-D-glucosamine(2-) + Undecaprenyl-diphospho-N-acetylmuramoyl-L-alanyl-D-glutamyl-meso-2,6-diaminopimeloyl-D-alanyl-D-alanine -> H+ + Undecaprenyl-diphospho-N-acetylmuramoyl-(N-acetylglucosamine)-L-ala-D-glu-meso-2,6-diaminopimeloyl-D-ala-D-ala + UDP  (cytosol)
   Genes: ASHG_RS00675

10. Peptidoglycan subunit synthesis
   Peptidoglycan polymer (n-1 subunits) + H+ + Undecaprenyl-diphospho-N-acetylmuramoyl-(N-acetylglucosamine)-L-ala-D-glu-meso-2,6-diaminopimeloyl-D-ala-D-ala -> Peptidoglycan polymer (n subunits) + CO2 + Undecaprenyl diphosphate  (cytosol)
   Genes: ASHG_RS00625

11. undecaprenyl-diphosphatase, EC 3.6.1.27
   H2O + Undecaprenyl diphosphate -> H+ + phosphate + Undecaprenyl phosphate  (cytosol)
   Genes: ASHG_RS07930

12. Teichoic acid glucose substituted export
   Peptidoglycan polymer (n-1 subunits) + Prenol-45n teichoic acid-glucose substituted <-> glycerol teichoic acid (n=45), linked, glucose substituted + Undecaprenyl phosphate  (cytosol)

13. Teichoic acid unsubstituted export
   Peptidoglycan polymer (n-1 subunits) + Prenol-45n teichoic acid <-> glycerol teichoic acid (n=45), linked, unsubstituted + Undecaprenyl phosphate  (cytosol)

14. Polyglycerol-phosphate alpha-glucosyltransferase
   Prenol-45n teichoic acid + 45 UDPglucose <-> 45 H+ + Prenol-45n teichoic acid-glucose substituted + 45 UDP  (cytosol)

15. glucosamine-1-phosphate N-acetyltransferase, EC 2.3.1.157
   Acetyl-CoA + D-Glucosamine 1-phosphate -> N-Acetyl-D-glucosamine 1-phosphate + CoA + H+  (cytosol)
   Genes: ASHG_RS01845 and ASHG_RS01845

16. Hexadecanoyl(palmitoyl)-glycerol-3-phosphate O-acyltransferase
   Glycerol 3-phosphate + fa6coa,Iso-C16:0 CoA Isohexadecanoyl-CoA <-> 1-hexadecanoyl-sn-glycerol 3-phosphate + CoA  (cytosol)
   Genes: ASHG_RS03475 and ASHG_RS02130

17. isoheptadecanoyl-UDP-glucosyltransferase (monoglucosyl)
   1,2-Diisoheptadecanoyl-sn-glycerol + UDPglucose <-> H+ + Monoglucosyl-1,2 diisoheptadecanoylglycerol + UDP  (cytosol)

18. isoheptadecanoyl-UDP-glucosyltransferase (diglucosyl)
   Monoglucosyl-1,2 diisoheptadecanoylglycerol + UDPglucose <-> Diglucosyl-1,2 diisoheptadecanoylglycerol + H+ + UDP  (cytosol)

19. isoheptadecanoyl-lipoteichoic acid synthesis (n=24), linked, unsubstituted, EC 2.7.8.12
   24 CDPglycerol + Diglucosyl-1,2 diisoheptadecanoylglycerol <-> 24 CMP + 24 H+ + Isoheptadecanoyllipoteichoic acid (n=24), linked, unsubstituted  (cytosol)

20. Isoheptadecanoyl-lipoteichoic acid synthesis n=24 linked glucose substituted
   Isoheptadecanoyllipoteichoic acid (n=24), linked, unsubstituted + 24 UDPglucose <-> 24 H+ + Isoheptadecanoyllipoteichoic acid (n=24), linked, glucose substituted + 24 UDP  (cytosol)

21. Isoheptadecanoyl-lipoteichoic acid synthesis n=24 unlinked D-alanine substituted
   24 D-alanine + 24 ATP + Isoheptadecanoyllipoteichoic acid (n=24), linked, unsubstituted -> 24 AMP + 24 H2O + Isoheptadecanoyllipoteichoic acid (n=24), linked, D-alanine substituted + 24 Diphosphate  (cytosol)

22. isoheptadecanoyl-lipoteichoic acid synthesis (n=24), linked, N-acetylglucosamine substituted, EC 2.7.8.-
   Isoheptadecanoyllipoteichoic acid (n=24), linked, unsubstituted + 24 UDP-N-acetyl-alpha-D-glucosamine(2-) <-> 24 H+ + Isoheptadecanoyllipoteichoic acid (n=24), linked, N-acetyl-D-glucosamine + 24 UDP  (cytosol)

23. phosphoglucosamine mutase, EC 5.4.2.10
   D-Glucosamine 1-phosphate <-> D-Glucosamine 6-phosphate  (cytosol)
   Genes: ASHG_RS02565

24. Stearoyl-glycerol-3-phosphate O-acyltransferase
   Glycerol 3-phosphate + Stearoyl-CoA (n-C18:0CoA) -> 1-octadecanoyl-sn-glycerol 3-phosphate + CoA  (cytosol)
   Genes: ASHG_RS03475 and ASHG_RS02130

25. Stearoyl-UDP-glucosyltransferase monoglucosyl
   1,2-Diacyl-sn-glycerol (dioctadecanoyl, n-C18:0) + UDPglucose -> H+ + Monoglucosyl-1,2 distearoylglycerol + UDP  (cytosol)

26. Stearoyl-UDP-glucosyltransferase diglucosyl
   Monoglucosyl-1,2 distearoylglycerol + UDPglucose -> Diglucosyl-1,2 distearoylglycerol + H+ + UDP  (cytosol)

27. stearoyl-lipoteichoic acid synthesis (n=24), linked, unsubstituted, EC 2.7.8.12
   24 CDPglycerol + Diglucosyl-1,2 distearoylglycerol <-> 24 CMP + 24 H+ + Stearoyllipoteichoic acid (n=24), linked, unsubstituted  (cytosol)

28. Stearoyl-lipoteichoic acsd synthesis n=24 linked glucose substituted
   Stearoyllipoteichoic acid (n=24), linked, unsubstituted + 24 UDPglucose <-> 24 H+ + Stearoyllipoteichoic acid (n=24), linked, glucose substituted + 24 UDP  (cytosol)

29. Stearoyl-lipoteichoic acid synthesis n=24 unlinked D-alanine substituted
   24 D-alanine + 24 ATP + Stearoyllipoteichoic acid (n=24), linked, unsubstituted -> 24 AMP + 24 H2O + 24 Diphosphate + Stearoyllipoteichoic acid (n=24), linked, D-alanine substituted  (cytosol)

30. stearoyl-lipoteichoic acid synthesis (n=24), linked, N-acetylglucosamine substituted, EC 2.7.8.-
   Stearoyllipoteichoic acid (n=24), linked, unsubstituted + 24 UDP-N-acetyl-alpha-D-glucosamine(2-) <-> 24 H+ + Stearoyllipoteichoic acid (n=24), linked, N-acetyl-D-glucosamine + 24 UDP  (cytosol)

31. Tetradecanoyl-CoA(myristoyl)-glycerol-3-phosphate O-acyltransferase
   Glycerol 3-phosphate + Tetradecanoyl-CoA (n-C14:0CoA) <-> 1-tetradecanoyl-sn-glycerol 3-phosphate + CoA  (cytosol)
   Genes: ASHG_RS03475 and ASHG_RS02130

32. anteisoheptadecanoyl-lipoteichoic acid synthesis (n=24), linked, unsubstituted, EC 2.7.8.12
   24 CDPglycerol + Diglucosyl-1,2 dianteisoheptadecanoylglycerol <-> Anteisoheptadecanoyllipoteichoic acid (n=24), linked, unsubstituted + 24 CMP + 24 H+  (cytosol)

33. Anteisoheptadecanoyl-lipoteichoic acid synthesis n=24 linked glucose substituted
   Anteisoheptadecanoyllipoteichoic acid (n=24), linked, unsubstituted + 24 UDPglucose <-> Anteisoheptadecanoyllipoteichoic acid (n=24), linked, glucose substituted + 24 H+ + 24 UDP  (cytosol)

34. Anteisoheptadecanoyl-lipoteichoic acid synthesis n=24 unlinked D-alanine substituted
   Anteisoheptadecanoyllipoteichoic acid (n=24), linked, unsubstituted + 24 D-alanine + 24 ATP -> Anteisoheptadecanoyllipoteichoic acid (n=24), linked, D-alanine substituted + 24 AMP + 24 H2O + 24 Diphosphate  (cytosol)

35. anteisoheptadecanoyl-lipoteichoic acid synthesis (n=24), linked, N-acetylglucosamine substituted, EC 2.7.8.-
   Anteisoheptadecanoyllipoteichoic acid (n=24), linked, unsubstituted + 24 UDP-N-acetyl-alpha-D-glucosamine(2-) <-> Anteisoheptadecanoyllipoteichoic acid (n=24), linked, N-acetyl-D-glucosamine + 24 H+ + 24 UDP  (cytosol)

36. UDP-N-acetylenolpyruvoylglucosamine reductase, EC 1.1.1.158
   H+ + NADPH + UDP-N-acetyl-3-O-(1-carboxyvinyl)-D-glucosamine -> NADP+ + UDP-N-acetylmuramate  (cytosol)
   Genes: ASHG_RS03405

37. UDP-N-acetylmuramoyl-L-alanine synthetase, EC 6.3.2.8
   L-alanine + ATP + UDP-N-acetylmuramate -> ADP + H+ + phosphate + UDP-N-acetylmuramoyl-L-alanine  (cytosol)

38. UDP-N-acetylmuramoyl-L-alanyl-D-glutamate synthetase, EC 6.3.2.9
   ATP + D-Glutamate + UDP-N-acetylmuramoyl-L-alanine -> ADP + H+ + phosphate + UDP-N-acetylmuramoyl-L-alanyl-D-glutamate  (cytosol)
   Genes: ASHG_RS00670

39. UDP-N-acetylmuramoyl-L-alanyl-D-glutamyl-meso-2,6-diaminopimelate synthetase, EC 6.3.2.13
   meso-2,6-Diaminoheptanedioate + ATP + UDP-N-acetylmuramoyl-L-alanyl-D-glutamate -> ADP + H+ + phosphate + UDP-N-acetylmuramoyl-L-alanyl-D-gamma-glutamyl-meso-2,6-diaminopimelate  (cytosol)

40. UDP-N-acetylmuramoyl-L-alanyl-D-glutamyl-meso-2,6-diaminopimeloyl-D-alanyl-D-alanine synthetase, EC 6.3.2.15
   D-Alanyl-D-alanine + ATP + UDP-N-acetylmuramoyl-L-alanyl-D-gamma-glutamyl-meso-2,6-diaminopimelate -> ADP + H+ + phosphate + UDP-N-acetylmuramoyl-L-alanyl-D-glutamyl-meso-2,6-diaminopimeloyl-D-alanyl-D-alanine  (cytosol)

41. Undecaprenyl diphosphate synthase, EC 2.5.1.31
   Farnesyl diphosphate + 8 Isopentenyl diphosphate -> 8 Diphosphate + Undecaprenyl diphosphate  (cytosol)
   Genes: ASHG_RS04190

Subsystem: Cell wall biosynthesis